L-histidine biosynthesis in Nocardioides dokdonensis FR1436

Class: Amino-acid biosynthesis. Proteins placed by automatic annotation (unreviewed entries).

Sub-pathway: L-histidine from 5-phospho-alpha-D-ribose 1-diphosphate
Step 1 of 9: ATP phosphoribosyltransferase (EC 2.4.2.17). Genes: hisG (I601_3043, A0A1A9GME8)
  1-(5-phospho-beta-D-ribosyl)-ATP + diphosphate = 5-phospho-alpha-D-ribose 1-diphosphate + ATP [RHEA:18473]
Step 2 of 9: phosphoribosyl-ATP diphosphatase (EC 3.6.1.31). Genes: hisE (I601_3042, A0A1A9GPC0)
  1-(5-phospho-beta-D-ribosyl)-ATP + H2O = 1-(5-phospho-beta-D-ribosyl)-5'-AMP + diphosphate + H(+) [RHEA:22828]
Step 3 of 9: phosphoribosyl-AMP cyclohydrolase (EC 3.5.4.19); phosphoribosyl-ATP diphosphatase (EC 3.6.1.31). Genes: hisI (I601_3692, A0A1A9GP48)
  1-(5-phospho-beta-D-ribosyl)-5'-AMP + H2O = 1-(5-phospho-beta-D-ribosyl)-5-[(5-phospho-beta-D-ribosylamino)methylideneamino]imidazole-4-carboxamide [RHEA:20049]
  1-(5-phospho-beta-D-ribosyl)-ATP + H2O = 1-(5-phospho-beta-D-ribosyl)-5'-AMP + diphosphate + H(+) [RHEA:22828]
Step 4 of 9: 1-(5-phosphoribosyl)-5-[(5-phosphoribosylamino)methylideneamino]imidazole-4-carboxamide isomerase (EC 5.3.1.16). Genes: priA_1 (I601_2755, A0A1A9GNX8)
  1-(5-phospho-beta-D-ribosyl)-5-[(5-phospho-beta-D-ribosylamino)methylideneamino]imidazole-4-carboxamide = 5-[(5-phospho-1-deoxy-D-ribulos-1-ylimino)methylamino]-1-(5-phospho-beta-D-ribosyl)imidazole-4-carboxamide [RHEA:15469]
Step 5 of 9: imidazole glycerol-phosphate synthase (EC 4.3.2.10). Genes: hisF (I601_2756, A0A1A9GNE3)
  5-[(5-phospho-1-deoxy-D-ribulos-1-ylimino)methylamino]-1-(5-phospho-beta-D-ribosyl)imidazole-4-carboxamide + L-glutamine = D-erythro-1-(imidazol-4-yl)glycerol 3-phosphate + 5-amino-1-(5-phospho-beta-D-ribosyl)imidazole-4-carboxamide + L-glutamate + H(+) [RHEA:24793]
Step 5 of 9: imidazole glycerol-phosphate synthase (EC 4.3.2.10); glutaminase (EC 3.5.1.2). Genes: hisH (I601_2753, A0A1A9GLK5)
  5-[(5-phospho-1-deoxy-D-ribulos-1-ylimino)methylamino]-1-(5-phospho-beta-D-ribosyl)imidazole-4-carboxamide + L-glutamine = D-erythro-1-(imidazol-4-yl)glycerol 3-phosphate + 5-amino-1-(5-phospho-beta-D-ribosyl)imidazole-4-carboxamide + L-glutamate + H(+) [RHEA:24793]
  L-glutamine + H2O = L-glutamate + NH4(+) [RHEA:15889]
Step 6 of 9: imidazoleglycerol-phosphate dehydratase (EC 4.2.1.19). Genes: hisB (I601_2752, A0A1A9GLM2)
  D-erythro-1-(imidazol-4-yl)glycerol 3-phosphate = 3-(imidazol-4-yl)-2-oxopropyl phosphate + H2O [RHEA:11040]
Step 7 of 9: histidinol-phosphate transaminase (EC 2.6.1.9). Genes: hisC (I601_2751, A0A1A9GLG2)
  L-histidinol phosphate + 2-oxoglutarate = 3-(imidazol-4-yl)-2-oxopropyl phosphate + L-glutamate [RHEA:23744]
Step 9 of 9: histidinol dehydrogenase (EC 1.1.1.23). Genes: hisD (I601_2750, A0A1A9GM64)
  L-histidinol + 2 NAD(+) + H2O = L-histidine + 2 NADH + 3 H(+) [RHEA:20641]
